Organism: Intestinibaculum porci. Proteins placed by automatic annotation (unreviewed entries).

Sub-pathway: IMP from hypoxanthine
Step 1 of 1: hypoxanthine phosphoribosyltransferase (EC 2.4.2.8). Genes: hgt (SG0102_28610, A0A3G9J9P9)
  IMP + diphosphate = hypoxanthine + 5-phospho-alpha-D-ribose 1-diphosphate [RHEA:17973]
  GMP + diphosphate = guanine + 5-phospho-alpha-D-ribose 1-diphosphate [RHEA:25424]

Pathway: IMP biosynthesis via salvage pathway (purine metabolism) in Intestinibaculum porci.
